Terpenoid backbone biosynthesis - Bacillus mobilis
KEGG pathway bmob00900
Organism: Bacillus mobilis (Prokaryotes > Bacteria > Bacilli > Bacillus)
Projected from a reference pathway through KEGG orthologs, so not all of it need apply to this organism.
Class: Metabolism > Metabolism of terpenoids and polyketides

Terpenoids, also known as isoprenoids, are a large class of natural products consisting of isoprene (C5) units. There are two biosynthetic pathways, the mevalonate pathway and the non-mevalonate pathway or the MEP/DOXP pathway, for the terpenoid building blocks: isopentenyl diphosphate (IPP) and dimethylallyl diphosphate (DMAPP). The action of prenyltransferases then generates higher-order building blocks: geranyl diphosphate (GPP), farsenyl diphosphate (FPP), and geranylgeranyl diphosphate (GGPP), which are the precursors of monoterpenoids (C10), sesquiterpenoids (C15), and diterpenoids (C20), respectively. Condensation of these building blocks gives rise to the precursors of sterols (C30) and carotenoids (C40). The MEP/DOXP pathway is absent in higher animals and fungi, but in green plants the MEP/DOXP and mevalonate pathways co-exist in separate cellular compartments. The MEP/DOXP pathway, operating in the plastids, is responsible for the formation of essential oil monoterpenes and linalyl acetate, some sesquiterpenes, diterpenes, and carotenoids and phytol. The mevalonate pathway, operating in the cytosol, gives rise to triterpenes, sterols, and most sesquiterpenes.

C5 isoprenoid biosynthesis, non-mevalonate pathway (module M00096, complete in this genome):
1. D-Glyceraldehyde 3-phosphate + Pyruvate <=> 1-Deoxy-D-xylulose 5-phosphate. Pyruvate + D-Glyceraldehyde 3-phosphate <=> 1-Deoxy-D-xylulose 5-phosphate + CO2 (R05636, EC 2.2.1.7). Catalysed by 1-deoxy-D-xylulose-5-phosphate synthase: MLA2C4_21850.
2. 1-Deoxy-D-xylulose 5-phosphate => 2-C-Methyl-D-erythritol 4-phosphate. 2-C-Methyl-D-erythritol 4-phosphate + NADP+ <=> 1-Deoxy-D-xylulose 5-phosphate + NADPH + H+ (R05688, EC 1.1.1.267). Catalysed by 1-deoxy-D-xylulose-5-phosphate reductoisomerase: MLA2C4_17570, MLA2C4_19975.
3. 2-C-Methyl-D-erythritol 4-phosphate => 4-(Cytidine 5'-diphospho)-2-C-methyl-D-erythritol. 2-C-Methyl-D-erythritol 4-phosphate + CTP <=> 4-(Cytidine 5'-diphospho)-2-C-methyl-D-erythritol + Diphosphate (R05633, EC 2.7.7.60). Catalysed by 2-C-methyl-D-erythritol 4-phosphate cytidylyltransferase: MLA2C4_00545.
4. 4-(Cytidine 5'-diphospho)-2-C-methyl-D-erythritol => 2-Phospho-4-(cytidine 5'-diphospho)-2-C-methyl-D-erythritol. 4-(Cytidine 5'-diphospho)-2-C-methyl-D-erythritol + ATP <=> 2-Phospho-4-(cytidine 5'-diphospho)-2-C-methyl-D-erythritol + ADP (R05634, EC 2.7.1.148). Catalysed by 4-diphosphocytidyl-2-C-methyl-D-erythritol kinase: MLA2C4_00260.
5. 2-Phospho-4-(cytidine 5'-diphospho)-2-C-methyl-D-erythritol => 2-C-Methyl-D-erythritol 2,4-cyclodiphosphate. 2-Phospho-4-(cytidine 5'-diphospho)-2-C-methyl-D-erythritol <=> 2-C-Methyl-D-erythritol 2,4-cyclodiphosphate + CMP (R05637, EC 4.6.1.12). Catalysed by 2-C-methyl-D-erythritol 2,4-cyclodiphosphate synthase: MLA2C4_00550.
6. 2-C-Methyl-D-erythritol 2,4-cyclodiphosphate => 1-Hydroxy-2-methyl-2-butenyl 4-diphosphate. 2-C-Methyl-D-erythritol 2,4-cyclodiphosphate + 2 Reduced ferredoxin <=> 1-Hydroxy-2-methyl-2-butenyl 4-diphosphate + H2O + 2 Oxidized ferredoxin (R08689, EC 1.17.7.1). Catalysed by (E)-4-hydroxy-3-methylbut-2-enyl-diphosphate synthase: MLA2C4_22365. Alternatively: 1-Hydroxy-2-methyl-2-butenyl 4-diphosphate + H2O + Oxidized flavodoxin <=> 2-C-Methyl-D-erythritol 2,4-cyclodiphosphate + Reduced flavodoxin (R10859, EC 1.17.7.3). Catalysed by (E)-4-hydroxy-3-methylbut-2-enyl-diphosphate synthase: MLA2C4_22365.
7. 1-Hydroxy-2-methyl-2-butenyl 4-diphosphate => Isopentenyl diphosphate. 1-Hydroxy-2-methyl-2-butenyl 4-diphosphate + 2 Reduced ferredoxin + 2 H+ <=> Isopentenyl diphosphate + 2 Oxidized ferredoxin + H2O (R05884, EC 1.17.7.4). Catalysed by 4-hydroxy-3-methylbut-2-en-1-yl diphosphate reductase: MLA2C4_22410.
8. Isopentenyl diphosphate <=> Dimethylallyl diphosphate (R01123, EC 5.3.3.2). Catalysed by isopentenyl-diphosphate Delta-isomerase: MLA2C4_07890.

C10-C20 isoprenoid biosynthesis, bacteria (module M00364, complete in this genome):
1. Dimethylallyl diphosphate + Isopentenyl diphosphate => Geranyl diphosphate. Dimethylallyl diphosphate + Isopentenyl diphosphate <=> Diphosphate + Geranyl diphosphate (R01658, EC 2.5.1.1). Catalysed by geranylgeranyl diphosphate synthase, type II: MLA2C4_21855.
2. Geranyl diphosphate + Isopentenyl diphosphate => trans,trans-Farnesyl diphosphate. Geranyl diphosphate + Isopentenyl diphosphate <=> Diphosphate + trans,trans-Farnesyl diphosphate (R02003, EC 2.5.1.10). Catalysed by geranylgeranyl diphosphate synthase, type II: MLA2C4_21855.
3. trans,trans-Farnesyl diphosphate + Isopentenyl diphosphate => Geranylgeranyl diphosphate. trans,trans-Farnesyl diphosphate + Isopentenyl diphosphate <=> Diphosphate + Geranylgeranyl diphosphate (R02061, EC 2.5.1.29). Catalysed by geranylgeranyl diphosphate synthase, type II: MLA2C4_21855.

Further reactions:
  Acetyl-CoA <=> Acetoacetyl-CoA. 2 Acetyl-CoA <=> CoA + Acetoacetyl-CoA (R00238, EC 2.3.1.9). Catalysed by acetyl-CoA C-acetyltransferase: MLA2C4_18860, MLA2C4_21040, MLA2C4_27670.
  1-Hydroxy-2-methyl-2-butenyl 4-diphosphate => Dimethylallyl diphosphate. Dimethylallyl diphosphate + 2 Oxidized ferredoxin + H2O <=> 1-Hydroxy-2-methyl-2-butenyl 4-diphosphate + 2 Reduced ferredoxin + 2 H+ (R08210, EC 1.17.7.4). Catalysed by 4-hydroxy-3-methylbut-2-en-1-yl diphosphate reductase: MLA2C4_22410.
  trans,trans-Farnesyl diphosphate => di-trans,poly-cis-Undecaprenyl diphosphate. trans,trans-Farnesyl diphosphate + 8 Isopentenyl diphosphate <=> di-trans,poly-cis-Undecaprenyl diphosphate + 8 Diphosphate (R06447, EC 2.5.1.31). Catalysed by undecaprenyl diphosphate synthase: MLA2C4_19985.
  trans,trans-Farnesyl diphosphate => all-trans-Heptaprenyl diphosphate. trans,trans-Farnesyl diphosphate + 4 Isopentenyl diphosphate <=> all-trans-Heptaprenyl diphosphate + 4 Diphosphate (R09247, EC 2.5.1.30). Catalysed by heptaprenyl diphosphate synthase component 1: MLA2C4_07955; heptaprenyl diphosphate synthase component 2: hepT (MLA2C4_07965).

Compounds on the reference map, across all species:
Pyruvate; Acetyl-CoA; D-Glyceraldehyde 3-phosphate; Isopentenyl diphosphate; Dimethylallyl diphosphate; Acetoacetyl-CoA; Geranyl diphosphate; Geranylgeranyl diphosphate; (S)-3-Hydroxy-3-methylglutaryl-CoA; (R)-Mevalonate; trans,trans-Farnesyl diphosphate; (R)-5-Phosphomevalonate; (2E,6E)-Farnesol; (R)-5-Diphosphomevalonate; all-trans-Hexaprenyl diphosphate; cis-1,4-Polyisoprene; 2-trans,6-trans-Farnesal; all-trans-Nonaprenyl diphosphate; all-trans-Octaprenyl diphosphate; all-trans-Heptaprenyl diphosphate; all-trans-Pentaprenyl diphosphate; Protein C-terminal S-farnesyl-L-cysteine; di-trans,poly-cis-Undecaprenyl diphosphate; Protein C-terminal S-farnesyl-L-cysteine methyl ester; Phytyl diphosphate; ditrans,polycis-Polyprenyl diphosphate; Polyprenol; 2-C-Methyl-D-erythritol 4-phosphate; 4-(Cytidine 5'-diphospho)-2-C-methyl-D-erythritol; 2-Phospho-4-(cytidine 5'-diphospho)-2-C-methyl-D-erythritol; 1-Deoxy-D-xylulose 5-phosphate; 2-C-Methyl-D-erythritol 2,4-cyclodiphosphate; 1-Hydroxy-2-methyl-2-butenyl 4-diphosphate; Isoprene; 2-cis,6-trans-Farnesyl diphosphate; all-trans-Decaprenyl diphosphate; trans,octacis-Decaprenyl diphosphate; Farnesylcysteine; 2-cis,6-cis-Farnesyl diphosphate; tritrans,heptacis-Undecaprenyl diphosphate; trans,polycis-Polyprenyl diphosphate; S-Farnesyl protein; trans,trans-Farnesyl phosphate; Isopentenyl phosphate; (R)-Mevalonate 3-phosphate; (R)-Mevalonate 3,5-bisphosphate; trans-Anhydromevalonate 5-phosphate

Modules complete in this genome:
  C10-C20 isoprenoid biosynthesis, bacteria (M00364)
  C5 isoprenoid biosynthesis, non-mevalonate pathway (M00096)

Related pathways:
  Glycolysis / Gluconeogenesis; Ubiquinone and other terpenoid-quinone biosynthesis; Cysteine and methionine metabolism
